Sesquiterpenoid and triterpenoid biosynthesis in Brachyspira intermedia (strain ATCC 51140 / PWS/A)
Subsystem of Path2Models BMID000000140318, a genome-scale metabolic model of Brachyspira intermedia (strain ATCC 51140 / PWS/A). It holds 2 reactions and 1 gene.
The model assigns no subsystems; reactions are grouped by the KEGG pathway of their KEGG reaction, so a group may be only a fragment of its pathway. Arrows are two-way because the pipeline did not curate directions.

1. farnesyl-diphosphate:farnesyl-diphosphate farnesyltransferase (MNXR59177_i), EC 2.5.1.-, 2.5.1.103, 2.5.1.21, 2.5.1.96
   2 Farnesyl diphosphate <-> diphosphate(3-) + presqualene diphosphate  (intracellular)
   Genes: BINT_RS02780

2. presqualene-diphosphate diphosphate-lyase (reducing, squalene-forming) (MNXR8602_i), EC 1.3.1.-, 1.3.1.96, 2.5.1.21
   H(+) + presqualene diphosphate + NADPH <-> diphosphate(3-) + squalene + NADP(+)  (intracellular)
   Genes: BINT_RS02780